Protein lipoylation via endogenous pathway in Hafnia alvei FB1

Class: Protein modification. Proteins placed by automatic annotation (unreviewed entries).

Sub-pathway: protein N(6)-(lipoyl)lysine from octanoyl-[acyl-carrier-protein]
Step 1 of 2: lipoyl(octanoyl) transferase (EC 2.3.1.181). Genes: lipB (AT03_06495, A0A097R027)
  octanoyl-[ACP] + L-lysyl-[protein] = N(6)-octanoyl-L-lysyl-[protein] + holo-[ACP] + H(+) [RHEA:17665]
Step 2 of 2: lipoyl synthase (EC 2.8.1.8). Genes: lipA (AT03_06490, A0A097R012)
  [[Fe-S] cluster scaffold protein carrying a second [4Fe-4S](2+) cluster] + N(6)-octanoyl-L-lysyl-[protein] + 2 oxidized [2Fe-2S]-[ferredoxin] + 2 S-adenosyl-L-methionine + 4 H(+) = [[Fe-S] cluster scaffold protein] + N(6)-[(R)-dihydrolipoyl]-L-lysyl-[protein] + 4 Fe(3+) + 2 hydrogen sulfide + 2 5'-deoxyadenosine + 2 L-methionine + 2 reduced [2Fe-2S]-[ferredoxin] [RHEA:16585]
